Biotin biosynthesis in Parachlamydia acanthamoebae UV-7

Genome GCF_000253035.1 (Chlamydiota); 7 of 8 orthologous groups present.

- UbiE, Ubiquinone/menaquinone biosynthesis C-methylase UbiE/MenG (COG2226): PUV_RS04280 (WP_006339904.1, 263 aa), PUV_RS04710 (WP_006341661.1, 270 aa), PUV_RS04840 (WP_006341631.1, 247 aa), PUV_RS08945 (WP_006340136.1, 204 aa), PUV_RS09525 (WP_013925317.1, 214 aa), PUV_RS09780 (WP_006342012.1, 209 aa)
- CypX, Cytochrome P450 (COG2124; EC 1.14.14.46): PUV_RS07185 (WP_158308665.1, 248 aa)
- BioF, 7-keto-8-aminopelargonate synthetase (COG0156; EC 2.3.1.47): PUV_RS05565 (WP_006341784.1, 395 aa), PUV_RS06365 (WP_006340836.1, 387 aa)
- BioA, Adenosylmethionine-8-amino-7-oxononanoate aminotransferase (COG0161; EC 2.6.1.62): PUV_RS06385 (WP_006340832.1, 429 aa)
- BioD, Dethiobiotin synthetase (COG0132; EC 6.3.3.3): PUV_RS06380 (WP_006340833.1, 207 aa)
- BioB, Biotin synthase (COG0502; EC 2.8.1.6): PUV_RS07415 (WP_013925054.1, 333 aa)
- BirA2, Biotin-protein ligase (COG0340; EC 6.3.4.15): PUV_RS03040 (WP_013924499.1, 243 aa)
Not found in this genome: BioW (COG1424)
